Organism: Dolosigranulum pigrum KPL3911, genome GCF_017655965.1 (Bacilli); 14 of 15 orthologous groups of one pathway present.

- AccA, Acetyl-CoA carboxylase alpha subunit (COG0825; EC 6.4.1.2): FE337_RS00965 (WP_112787123.1, 261 aa)
  hydrogencarbonate + acetyl-CoA + ATP = malonyl-CoA + ADP + phosphate + H(+)
- AccB, Biotin carboxyl carrier protein (COG0511): FE337_RS00945 (WP_172763283.1, 164 aa)
- AccC, Biotin carboxylase (COG0439; EC 6.3.4.14): FE337_RS07505 (WP_208966896.1, 394 aa), FE337_RS08700 (WP_004635477.1, 388 aa)
  N(6)-biotinyl-L-lysyl-[protein] + hydrogencarbonate + ATP = N(6)-carboxybiotinyl-L-lysyl-[protein] + ADP + phosphate + H(+)
- AccD, Acetyl-CoA carboxylase beta subunit (COG0777; EC 6.4.1.2): FE337_RS00960 (WP_208966929.1, 290 aa)
  hydrogencarbonate + acetyl-CoA + ATP = malonyl-CoA + ADP + phosphate + H(+)
- FabD, Malonyl CoA-acyl carrier protein transacylase (COG0331; EC 2.3.1.39): FE337_RS00930 (WP_112787916.1, 315 aa)
  holo-[ACP] + malonyl-CoA = malonyl-[ACP] + CoA
- FabH, 3-oxoacyl-[acyl-carrier-protein] synthase III (COG0332; EC 2.3.1.41;EC 2.3.1.180): FE337_RS00915 (WP_112787914.1, 314 aa)
  a fatty acyl-[ACP] + malonyl-[ACP] + H(+) = a 3-oxoacyl-[ACP] + holo-[ACP] + CO2; malonyl-[ACP] + acetyl-CoA + H(+) = 3-oxobutanoyl-[ACP] + CO2 + CoA
- FabG, 3-oxoacyl-[acyl-carrier-protein] reductase (COG1028; EC 1.1.1.100): FE337_RS00590 (WP_112779144.1, 251 aa), FE337_RS00935 (WP_077863161.1, 240 aa), FE337_RS02145 (WP_201711476.1, 283 aa), FE337_RS03295 (WP_004636545.1, 265 aa), FE337_RS04800 (WP_077862414.1, 90 aa)
  a (3R)-hydroxyacyl-[ACP] + NADP(+) = a 3-oxoacyl-[ACP] + NADPH + H(+)
- FabA, 3-hydroxymyristoyl/3-hydroxydecanoyl-[acyl carrier protein] dehydratase (COG0764; EC 4.2.1.59): FE337_RS00950 (WP_077863164.1, 144 aa)
  a (3R)-hydroxyacyl-[ACP] = a (2E)-enoyl-[ACP] + H2O
- FabB, 3-oxoacyl-[acyl-carrier-protein] synthase (COG0304; EC 2.3.1.41): FE337_RS00940 (WP_208966523.1, 417 aa)
  a fatty acyl-[ACP] + malonyl-[ACP] + H(+) = a 3-oxoacyl-[ACP] + holo-[ACP] + CO2
- PaaJ, Acetyl-CoA acetyltransferase (COG0183; EC 2.3.1.9): FE337_RS01255 (WP_208966536.1, 405 aa), FE337_RS07450 (WP_111948645.1, 403 aa)
  2 acetyl-CoA = acetoacetyl-CoA + CoA
- FadB, 3-hydroxyacyl-CoA dehydrogenase (COG1250; EC 1.1.1.35): FE337_RS01250 (WP_208966535.1, 752 aa)
  a (3S)-3-hydroxyacyl-CoA + NAD(+) = a 3-oxoacyl-CoA + NADH + H(+)
- CaiD, Enoyl-CoA hydratase/carnithine racemase (COG1024; EC 4.2.1.17;EC 4.2.1.149): FE337_RS01250 (WP_208966535.1, 752 aa)
  (1) a 4-saturated-(3S)-3-hydroxyacyl-CoA = a (3E)-enoyl-CoA + H2O. (2) a (3S)-3-hydroxyacyl-CoA = a (2E)-enoyl-CoA + H2O; (R)-carnitinyl-CoA = crotonobetainyl-CoA + H2O
- CaiA, Acyl-CoA dehydrogenase (COG1960; EC 1.3.99.-): FE337_RS05755 (WP_208958186.1, 379 aa)
- AcpP, Acyl carrier protein (COG0236): FE337_RS00920 (WP_004635068.1, 74 aa), FE337_RS03225 (WP_004636558.1, 79 aa)
Not found in this genome: FabI (COG0623)

Pathway or system: Fatty acids biosynthesis.
